MapMan bin: Cellular respiration > oxidative phosphorylation > NADH dehydrogenase complex > non-core modules > beta subcomplex > component NDUFB10/PDSW
Species: Glycine max
Database: MapMan bin assignment (MapMan store resource 533)
Identifier: 2.4.1.4.2.9
Parent bin: Cellular respiration > oxidative phosphorylation > NADH dehydrogenase complex > non-core modules > beta subcomplex

Genes assigned to this bin (2):
- LOC100500620 (uncharacterized LOC100500620)
- LOC100526869 (NADH dehydrogenase [ubiquinone] 1 beta subcomplex subunit 10-B)
